One subsystem of Gut microbiome atlas model msp_1051, a genome-scale metabolic model of unclassified Gordonibacter (metagenomic species pangenome msp_1051): 3 reactions.
The model file names no subsystems; reactions are grouped by the subsystem or pathway that their identifiers have in BiGG, VMH, KEGG or MetaCyc, so a group may be only a fragment of its pathway.

1. L-Glutamate racemase, EC 5.1.1.3
   L-Glutamate <-> D-Glutamate  (cytosol)

2. UDP-N-acetylmuramoyl-L-alanine:D-glutamate ligase(ADP-forming), EC 6.3.2.9
   ATP + D-Glutamate + UDP-N-acetylmuramoyl-L-alanine -> ADP + Phosphate + H+ + UDP-N-acetylmuramoyl-L-alanyl-D-glutamate  (cytosol)

3. UDP-N-acetylmuramate:L-alanine ligase (ADP-forming), EC 6.3.2.8
   ATP + L-Alanine + UDP-MurNAc -> ADP + Phosphate + H+ + UDP-N-acetylmuramoyl-L-alanine  (cytosol)

Subsystem: D-Glutamine and D-glutamate metabolism